MapMan bin: Nutrient uptake > nitrogen assimilation > nitrate uptake system > nitrate transporter (NRT2)
Species: Brassica napus
Database: MapMan bin assignment (PLAZA 5.0)
Identifier: 25.1.2.5
Parent bin: Nutrient uptake > nitrogen assimilation > nitrate uptake system

Genes assigned to this bin (28):
- A01p26550
- A01p26560
- A02p02620
- A06p05160
- A06p05170
- A06p21590
- A06p21620
- A08p32540
- A08p35320
- A09p66020
- A09p66030
- A10p17980
- A10p18000
- BNapus_Darmor_BZH_scaffold_38p00170
- C01p33790
- C01p33800
- C02p07100
- C02p11470
- C03p69670
- C03p69740
- C05p06210
- C05p06220
- C08p03510
- C08p15750
- C08p50180
- C08p50190
- C09p53500
- C09p53530
